A KEGG organism pathway
Organism: Actinoalloteichus hymeniacidonis (Prokaryotes > Bacteria > Actinomycetota > Actinoalloteichus)
Projected from a reference pathway through KEGG orthologs, so not all of it need apply to this organism.

Reactions:
  Malonyl-CoA + Malonamoyl-[acyl-carrier protein] => 18-Carbamoyl-3,5,7,9,11,13,15,17-octaoxooctadecanoyl-[acp]. Malonamoyl-[acyl-carrier protein] + 8 Malonyl-CoA <=> 18-Carbamoyl-3,5,7,9,11,13,15,17-octaoxooctadecanoyl-[acp] + 8 CO2 + 8 CoA (R11516, EC 2.3.1.260). Catalysed by minimal PKS ketosynthase (KS/KS alpha): TL08_10465; minimal PKS chain-length factor (CLF/KS beta): TL08_10470; minimal PKS acyl carrier protein: TL08_10475.

Other genes on the map:
  TL08_07685: conserved protein of DIM6/NTAB family [K21297; EC 1.5.1.36]

The pathway described above: Tetracycline biosynthesis - Actinoalloteichus hymeniacidonis
KEGG pathway ahm00253
Class: Metabolism > Metabolism of terpenoids and polyketides

Tetracyclines are aromatic polyketide antibiotics produced by Streptomyces species via type II polyketide synthases (PKSs). Tetracyclines contain a linear tetracyclic skeleton, which is formed from a malonamate starter unit and malonyl-CoA extender units through a common polyketide pathway. This diagram shows biosynthesis of naturally occurring tetracyclines (tetracycline, oxytetracycline and chlortetracycline) via a common intermediate anhydrotetracycline.
